RNA biosynthesis > RNA polymerase II-dependent transcription > transcription co-activation > TAF module shared with SAGA/TFIId complexes > component TAF12
Tripterygium wilfordii, MapMan bin assignment (PLAZA 5.0)

Identifier: 15.3.4.1.5
Parent bin: RNA biosynthesis > RNA polymerase II-dependent transcription > transcription co-activation > TAF module shared with SAGA/TFIId complexes

Genes assigned to this bin (1):
- TWI53G1940
